Organism: Halorubrum saccharovorum DSM 1137. Proteins placed by automatic annotation (unreviewed entries).

Other members. Genes: C471_03533 (M0E642)

Pathway: dimethylallyl diphosphate biosynthesis (isoprenoid biosynthesis) in Halorubrum saccharovorum DSM 1137.
